Inorganic Ion Transport and Metabolism in Clostridium frigidicarnis DSM 12271
Subsystem of EMBL GEMs Clostridium frigidicarnis DSM 12271, a genome-scale metabolic model of Clostridium frigidicarnis DSM 12271. It holds 33 reactions and 12 genes.
The model file names no subsystems; reactions are grouped by the subsystem or pathway that their identifiers have in BiGG, VMH, KEGG or MetaCyc, so a group may be only a fragment of its pathway.

1. Calcium (Ca+2) transport out via proton antiport (periplasm) (CA2t3pp)
   Calcium [cytosol] + H+ [periplasm] → H+ [cytosol] + Calcium [periplasm]
   Genes: WP_090042805.1

2. Calcium / sodium antiporter (1:1) (CAt6pp)
   Calcium [cytosol] + Sodium [periplasm] ⇌ Sodium [cytosol] + Calcium [periplasm]
   Genes: WP_090038881.1

3. Chloride transport out via proton antiport (2:1) (periplasm) (CLt3_2pp)
   H+ [cytosol] + 2 Chloride [periplasm] → 2 Chloride [cytosol] + H+ [periplasm]
   Genes: WP_090041916.1

4. Copper transport in via permease (no H+) (CU2tpp)
   Cu2+ [periplasm] → Cu2+ [cytosol]
   Genes: WP_090040943.1

5. Fe-enterobactin transport via ABC system (periplasm) (FEENTERabcpp), EC 3.6.3.34
   ATP [cytosol] + H2O [cytosol] + Fe-enterobactin [periplasm] → ADP [cytosol] + Fe-enterobactin [cytosol] + H+ [cytosol] + Phosphate [cytosol]

6. Enterochelin Esterase (Fe containing) (ENTERES2)
   Fe-enterobactin + 3 H2O → 3 2,3-dihydroxybenzoylserine + Fe3+ + 3 H+  (cytosol)

7. Fe-enterobactin reduction (Fe(III)-unloading) (FEENTERR2)
   2 Fe-enterobactin + Reduced FMN → 2 Enterochelin + 2 Fe2+ + FMN + 2 H+  (cytosol)

8. Iron (Fe+2) transport out via proton antiport (periplasm) (FE2t3pp)
   Fe2+ [cytosol] + H+ [periplasm] → H+ [cytosol] + Fe2+ [periplasm]
   Genes: WP_090041385.1

9. Iron (II) transport via ABC system (periplasm) (FE2abcpp)
   ATP [cytosol] + H2O [cytosol] + Fe2+ [periplasm] → ADP [cytosol] + Fe2+ [cytosol] + H+ [cytosol] + Phosphate [cytosol]
   Genes: WP_090037916.1

10. Iron (+2) transport in via permease (no H+) (FE2tpp)
   Fe2+ [periplasm] → Fe2+ [cytosol]
   Genes: WP_090040943.1

11. Enterochelin transport (secretion periplasm) (FEENTERtex)
   Enterochelin [periplasm] + H+ [periplasm] → H+ [cytosol] + Enterochelin [extracellular space]

12. Potassium transport out via proton antiport (periplasm) (Kt3pp)
   Potassium [cytosol] + H+ [periplasm] → H+ [cytosol] + Potassium [periplasm]
   Genes: WP_090042955.1

13. Magnesium (Mg+2) ABC transporter (ubtake, periplasm) (MG2uabcpp), EC 3.6.3.2
   ATP [cytosol] + H2O [cytosol] + Magnesium [periplasm] → ADP [cytosol] + H+ [cytosol] + Magnesium [cytosol] + Phosphate [cytosol]
   Genes: WP_090039016.1 or WP_090040295.1 or WP_090042405.1

14. Molybdate transport via ABC system (periplasm) (MOBDabcpp), EC 3.6.3.29
   ATP [cytosol] + H2O [cytosol] + Molybdate [periplasm] → ADP [cytosol] + H+ [cytosol] + Molybdate [cytosol] + Phosphate [cytosol]

15. Nitrious oxide transport (diffusion) (N2Otpp)
   Nitrous oxide [periplasm] ⇌ Nitrous oxide [cytosol]
   Genes: none (spontaneous)

16. Sodium transport out via proton antiport (cytoplasm to periplasm) (NAt3pp)
   Sodium [cytosol] + H+ [periplasm] → H+ [cytosol] + Sodium [periplasm]
   Genes: WP_090042955.1

17. Ammonia reversible transport (periplasm) (NH4tpp)
   Ammonium [periplasm] ⇌ Ammonium [cytosol]
   Genes: none (spontaneous)

18. Nitrite transport in via proton symport, reversible (periplasm) (NO2t2rpp)
   H+ [periplasm] + Nitrite [periplasm] ⇌ H+ [cytosol] + Nitrite [cytosol]
   Genes: WP_090042648.1

19. Salmochelin S4 Fe III transport via ABC system periplasm (SALCHS4FEabcpp)
   ATP [cytosol] + H2O [cytosol] + Salmochelin-S4-Fe-III [periplasm] → ADP [cytosol] + H+ [cytosol] + Phosphate [cytosol] + Salmochelin-S4-Fe-III [cytosol]

20. Salmochelin S4 Fe III reduction Fe III unloading (SALCHS4FER2)
   Reduced FMN + 2 Salmochelin-S4-Fe-III → 2 Fe2+ + FMN + 2 H+ + 2 Salmochelin-S4  (cytosol)

21. Salmochelin S4 transport secretion periplasm (SALCHS4tex)
   H+ [periplasm] + Salmochelin-S4 [periplasm] → H+ [cytosol] + Salmochelin-S4 [extracellular space]

22. Sulfate transport in via proton symport (periplasm to cytoplasm) (SO4t2pp)
   H+ [periplasm] + Sulfate [periplasm] → H+ [cytosol] + Sulfate [cytosol]

23. Cadmium (Cd+2) transport out via proton antiport (periplasm) (CD2t3pp)
   Cadmium [cytosol] + H+ [periplasm] → H+ [cytosol] + Cadmium [periplasm]
   Genes: WP_090041385.1

24. Cadmium (+2) transport in via permease (no H+) (CD2tpp)
   Cadmium [periplasm] → Cadmium [cytosol]
   Genes: WP_090040943.1

25. Cobalt (Co+2) transport out via proton antiport (periplasm) (COBALT2t3pp)
   Co2+ [cytosol] + H+ [periplasm] → H+ [cytosol] + Co2+ [periplasm]
   Genes: WP_090041385.1

26. Cobalt transport in via permease (no H+) (COBALT2tpp)
   Co2+ [periplasm] → Co2+ [cytosol]
   Genes: WP_090040943.1

27. Manganese (Mn+2) transport out via proton antiport (periplasm) (MN2t3pp)
   Mn2+ [cytosol] + H+ [periplasm] → H+ [cytosol] + Mn2+ [periplasm]
   Genes: WP_090041385.1

28. Manganese transport in via permease (no H+) (MN2tpp)
   Mn2+ [periplasm] → Mn2+ [cytosol]
   Genes: WP_090040943.1

29. Nickle (Ni+2) transport out via proton antiport (periplasm) (NI2t3pp)
   Nickel [cytosol] + H+ [periplasm] → H+ [cytosol] + Nickel [periplasm]
   Genes: WP_090041385.1

30. Nickel transport via ABC system (uptake, periplasm) (NI2uabcpp), EC 3.6.3.24
   ATP [cytosol] + H2O [cytosol] + Nickel [periplasm] → ADP [cytosol] + H+ [cytosol] + Nickel [cytosol] + Phosphate [cytosol]
   Genes: WP_090042405.1

31. Zinc (Zn+2) ABC transporter, efflux (periplasm) (ZN2abcpp), EC 3.6.3.5
   ATP [cytosol] + H2O [cytosol] + Zinc [cytosol] → ADP [cytosol] + H+ [cytosol] + Phosphate [cytosol] + Zinc [periplasm]
   Genes: WP_090041937.1

32. Zinc transport in via permease (no H+) (ZN2tpp)
   Zinc [periplasm] → Zinc [cytosol]
   Genes: WP_090040943.1

33. Zinc (Zn+2) transport out via proton antiport (periplasm) (ZN2t3pp)
   Zinc [cytosol] + H+ [periplasm] → H+ [cytosol] + Zinc [periplasm]
   Genes: WP_090041385.1

Genes: WP_090042805.1, WP_090038881.1, WP_090041385.1, WP_090040943.1, WP_090041916.1, WP_090037916.1, WP_090042955.1, WP_090039016.1, WP_090040295.1, WP_090042405.1, WP_090042648.1, WP_090041937.1